Organism: Amycolatopsis echigonensis. Proteins placed by automatic annotation (unreviewed entries).

Sub-pathway: FAD from FMN
Step 1 of 1: FAD synthase (EC 2.7.7.2); riboflavin kinase (EC 2.7.1.26). Genes: ATK30_8898 (A0A2N3WVL1)
  FMN + ATP + H(+) = FAD + diphosphate [RHEA:17237]
  riboflavin + ATP = FMN + ADP + H(+) [RHEA:14357]

Pathway: FAD biosynthesis (cofactor biosynthesis) in Amycolatopsis echigonensis.
